Pathway: Vancomycin resistance - Cronobacter muytjensii
KEGG pathway cmw01502
Organism: Cronobacter muytjensii (Prokaryotes > Bacteria > Enterobacteria > Cronobacter)
Projected from a reference pathway through KEGG orthologs, so not all of it need apply to this organism.
Class: Human Diseases > Drug resistance: antimicrobial

Genes:
* AFK63_13860: D-alanine--D-alanine ligase [K01921; EC 6.3.2.4]
* ddl (AFK63_14980): D-alanine--D-alanine ligase [K01921; EC 6.3.2.4]
* alr (AFK63_00835): alanine racemase [K01775; EC 5.1.1.1]
* AFK63_07025: alanine racemase [K01775; EC 5.1.1.1]
* murF (AFK63_15010): UDP-N-acetylmuramoyl-tripeptide--D-alanyl-D-alanine ligase [K01929; EC 6.3.2.10]
* mraY (AFK63_15005): phospho-N-acetylmuramoyl-pentapeptide-transferase [K01000; EC 2.7.8.13]
* murG (AFK63_14990): UDP-diphospho-muramoylpentapeptide beta-N-acetylglucosaminyltransferase [K02563; EC 2.4.1.227]
